RNA biosynthesis > transcriptional regulation > AP2/ERF  transcription factor superfamily > transcription factor (APD1)
Cucumis sativus L., MapMan bin assignment (PLAZA 5.0)

Identifier: 15.5.7.4
Parent bin: RNA biosynthesis > transcriptional regulation > AP2/ERF  transcription factor superfamily

Genes assigned to this bin (2):
- CsaV3_3G030040
- CsaV3_7G026330
